A KEGG organism pathway
Organism: Candidatus Nitrososphaera gargensis (Prokaryotes > Archaea > Nitrososphaerota > Nitrososphaera)
Projected from a reference pathway through KEGG orthologs, so not all of it need apply to this organism.

Reaction sequence 1 (genes listed for only part of it)
(1) L-Glutamate => 4-Aminobutanoate. Reaction R00261. No gene is listed for this step.
(2) 4-Aminobutanoate <=> Succinate semialdehyde. 4-Aminobutanoate + 2-Oxoglutarate <=> Succinate semialdehyde + L-Glutamate (R01648, EC 2.6.1.19). Catalysed by 4-aminobutyrate aminotransferase: argD1 (Ngar_c13370).
(3) Succinate semialdehyde => Succinate. Succinate semialdehyde + NAD+ + H2O <=> Succinate + NADH + H+ (R00713, EC 1.2.1.16). Catalysed by succinate-semialdehyde dehydrogenase / glutarate-semialdehyde dehydrogenase: gabD (Ngar_c26830). Alternatively: Succinate semialdehyde + NADP+ + H2O <=> Succinate + NADPH + H+ (R00714, EC 1.2.1.16, 1.2.1.79). Catalysed by succinate-semialdehyde dehydrogenase / glutarate-semialdehyde dehydrogenase: gabD.

Further reactions
- Acetyl-CoA <=> Acetoacetyl-CoA. 2 Acetyl-CoA <=> CoA + Acetoacetyl-CoA (R00238, EC 2.3.1.9). Catalysed by acetyl-CoA C-acetyltransferase: Ngar_c00180, Ngar_c17490.
- Acetoacetyl-CoA + Acetyl-CoA => (S)-3-Hydroxy-3-methylglutaryl-CoA. (S)-3-Hydroxy-3-methylglutaryl-CoA + CoA <=> Acetyl-CoA + H2O + Acetoacetyl-CoA (R01978, EC 2.3.3.10). Catalysed by hydroxymethylglutaryl-CoA synthase: hcs (Ngar_c24080).
- Succinate <=> Fumarate. Quinone + Succinate <=> Hydroquinone + Fumarate (R02164, EC 1.3.5.1). Catalysed by succinate dehydrogenase flavoprotein subunit: sdhA (Ngar_c20970); succinate dehydrogenase iron-sulfur subunit: sdhB (Ngar_c21000); succinate dehydrogenase cytochrome b subunit: sdhC (Ngar_c20980); succinate dehydrogenase membrane anchor subunit: sdhD (Ngar_c20990).
- Pyruvate => (S)-2-Acetolactate. (S)-2-Acetolactate + CO2 <=> 2 Pyruvate (R00226, EC 2.2.1.6). Catalysed by acetolactate synthase I/II/III large subunit: ilvB (Ngar_c22400); acetolactate synthase I/III small subunit: ilvH (Ngar_c22410).
- Pyruvate => Acetyl-CoA. 2 Reduced ferredoxin + Acetyl-CoA + CO2 + 2 H+ <=> 2 Oxidized ferredoxin + Pyruvate + CoA (R01196, EC 1.2.7.11). Catalysed by 2-oxoglutarate/2-oxoacid ferredoxin oxidoreductase subunit alpha: korA (Ngar_c28550); 2-oxoglutarate/2-oxoacid ferredoxin oxidoreductase subunit beta: korB (Ngar_c28560).
- (R)-3-Hydroxybutanoyl-CoA <=> Poly-beta-hydroxybutyrate. n (R)-3-Hydroxybutanoyl-CoA <=> Poly-beta-hydroxybutyrate + n CoA (R04254, EC 2.3.1.304). Catalysed by poly[(R)-3-hydroxyalkanoate] polymerase subunit PhaC: phbC1 (Ngar_c20300), phaC1 (Ngar_c20680), phaC2 (Ngar_c25870), phbC4 (Ngar_c32720); poly[(R)-3-hydroxyalkanoate] polymerase subunit PhaE: phaE (Ngar_c20670).
- Vinylacetyl-CoA <=> Crotonoyl-CoA (R03031, EC 5.3.3.3). Catalysed by 4-hydroxybutyryl-CoA dehydratase / vinylacetyl-CoA-Delta-isomerase: Ngar_c34390.
- 4-Hydroxybutyryl-CoA <=> Crotonoyl-CoA. 4-Hydroxybutyryl-CoA <=> Crotonoyl-CoA + H2O (R10782, EC 4.2.1.120). Catalysed by 4-hydroxybutyryl-CoA dehydratase / vinylacetyl-CoA-Delta-isomerase: Ngar_c34390.

Name of this pathway: Butanoate metabolism - Candidatus Nitrososphaera gargensis
KEGG pathway nga00650
Class: Metabolism > Carbohydrate metabolism
